# Phytohormone action > strigolactone > biosynthesis

Organism: Trifolium pratense
Source: MapMan bin assignment (PLAZA 5.0)

Phytohormone action > strigolactone > biosynthesis > carotenoid isomerase (DWARF27) (1):
TPR.G19108

Phytohormone action > strigolactone > biosynthesis > carotenoid cleavage dioxygenase (CCD7) (2):
TPR.G39056 TPR.G39066

Phytohormone action > strigolactone > biosynthesis > carotenoid cleavage dioxygenase (CCD8) (1):
TPR.G15106

Phytohormone action > strigolactone > biosynthesis > monooxygenase (MAX1) (2):
- TPR.G13077
- TPR.G3587

Identifier: 11.9.1
Parent bin: Phytohormone action > strigolactone
Child terms with annotated genes: Phytohormone action > strigolactone > biosynthesis > carotenoid isomerase (DWARF27) (1); Phytohormone action > strigolactone > biosynthesis > carotenoid cleavage dioxygenase (CCD7) (2); Phytohormone action > strigolactone > biosynthesis > carotenoid cleavage dioxygenase (CCD8) (1); Phytohormone action > strigolactone > biosynthesis > monooxygenase (MAX1) (2)
